A KEGG organism pathway
Organism: Halomonas binhaiensis (Prokaryotes > Bacteria > other Gammaproteobacteria > Halomonas)
Projected from a reference pathway through KEGG orthologs, so not all of it need apply to this organism.

Reaction sequence 1:
Step 1: D-Glyceraldehyde 3-phosphate + Pyruvate <=> 1-Deoxy-D-xylulose 5-phosphate. Pyruvate + D-Glyceraldehyde 3-phosphate <=> 1-Deoxy-D-xylulose 5-phosphate + CO2 (R05636, EC 2.2.1.7). Catalysed by 1-deoxy-D-xylulose-5-phosphate synthase: dxs (E4T21_00185).
Step 2: 1-Deoxy-D-xylulose 5-phosphate => 2-C-Methyl-D-erythritol 4-phosphate. 2-C-Methyl-D-erythritol 4-phosphate + NADP+ <=> 1-Deoxy-D-xylulose 5-phosphate + NADPH + H+ (R05688, EC 1.1.1.267). Catalysed by 1-deoxy-D-xylulose-5-phosphate reductoisomerase: E4T21_02975.
Step 3: 2-C-Methyl-D-erythritol 4-phosphate => 4-(Cytidine 5'-diphospho)-2-C-methyl-D-erythritol. 2-C-Methyl-D-erythritol 4-phosphate + CTP <=> 4-(Cytidine 5'-diphospho)-2-C-methyl-D-erythritol + Diphosphate (R05633, EC 2.7.7.60). Catalysed by 2-C-methyl-D-erythritol 4-phosphate cytidylyltransferase: E4T21_04110.
Step 4: 4-(Cytidine 5'-diphospho)-2-C-methyl-D-erythritol => 2-Phospho-4-(cytidine 5'-diphospho)-2-C-methyl-D-erythritol. 4-(Cytidine 5'-diphospho)-2-C-methyl-D-erythritol + ATP <=> 2-Phospho-4-(cytidine 5'-diphospho)-2-C-methyl-D-erythritol + ADP (R05634, EC 2.7.1.148). Catalysed by 4-diphosphocytidyl-2-C-methyl-D-erythritol kinase: ispE (E4T21_11790).
Step 5: 2-Phospho-4-(cytidine 5'-diphospho)-2-C-methyl-D-erythritol => 2-C-Methyl-D-erythritol 2,4-cyclodiphosphate. 2-Phospho-4-(cytidine 5'-diphospho)-2-C-methyl-D-erythritol <=> 2-C-Methyl-D-erythritol 2,4-cyclodiphosphate + CMP (R05637, EC 4.6.1.12). Catalysed by 2-C-methyl-D-erythritol 2,4-cyclodiphosphate synthase: ispF (E4T21_04115).
Step 6: 2-C-Methyl-D-erythritol 2,4-cyclodiphosphate => 1-Hydroxy-2-methyl-2-butenyl 4-diphosphate. 2-C-Methyl-D-erythritol 2,4-cyclodiphosphate + 2 Reduced ferredoxin <=> 1-Hydroxy-2-methyl-2-butenyl 4-diphosphate + H2O + 2 Oxidized ferredoxin (R08689, EC 1.17.7.1). Catalysed by (E)-4-hydroxy-3-methylbut-2-enyl-diphosphate synthase: ispG (E4T21_17825). Alternatively: 1-Hydroxy-2-methyl-2-butenyl 4-diphosphate + H2O + Oxidized flavodoxin <=> 2-C-Methyl-D-erythritol 2,4-cyclodiphosphate + Reduced flavodoxin (R10859, EC 1.17.7.3). Catalysed by (E)-4-hydroxy-3-methylbut-2-enyl-diphosphate synthase: ispG.
Step 7: 1-Hydroxy-2-methyl-2-butenyl 4-diphosphate => Isopentenyl diphosphate. 1-Hydroxy-2-methyl-2-butenyl 4-diphosphate + 2 Reduced ferredoxin + 2 H+ <=> Isopentenyl diphosphate + 2 Oxidized ferredoxin + H2O (R05884, EC 1.17.7.4). Catalysed by 4-hydroxy-3-methylbut-2-en-1-yl diphosphate reductase: ispH (E4T21_02530).
Step 8: Isopentenyl diphosphate <=> Dimethylallyl diphosphate (R01123, EC 5.3.3.2). Catalysed by isopentenyl-diphosphate Delta-isomerase: idi (E4T21_12415).

Reaction sequence 2:
Step 1: Dimethylallyl diphosphate + Isopentenyl diphosphate => Geranyl diphosphate. Dimethylallyl diphosphate + Isopentenyl diphosphate <=> Diphosphate + Geranyl diphosphate (R01658, EC 2.5.1.1). Catalysed by geranylgeranyl diphosphate synthase, type II: ispA (E4T21_00180).
Step 2: Geranyl diphosphate + Isopentenyl diphosphate => trans,trans-Farnesyl diphosphate. Geranyl diphosphate + Isopentenyl diphosphate <=> Diphosphate + trans,trans-Farnesyl diphosphate (R02003, EC 2.5.1.10). Catalysed by geranylgeranyl diphosphate synthase, type II: ispA.
Step 3: trans,trans-Farnesyl diphosphate + Isopentenyl diphosphate => Geranylgeranyl diphosphate. trans,trans-Farnesyl diphosphate + Isopentenyl diphosphate <=> Diphosphate + Geranylgeranyl diphosphate (R02061, EC 2.5.1.29). Catalysed by geranylgeranyl diphosphate synthase, type II: ispA.

Further reactions:
Acetyl-CoA <=> Acetoacetyl-CoA. 2 Acetyl-CoA <=> CoA + Acetoacetyl-CoA (R00238, EC 2.3.1.9). Catalysed by acetyl-CoA C-acetyltransferase: E4T21_06930, E4T21_18910.
(S)-3-Hydroxy-3-methylglutaryl-CoA <=> (R)-Mevalonate. (R)-Mevalonate + CoA + 2 NAD+ <=> (S)-3-Hydroxy-3-methylglutaryl-CoA + 2 NADH + 2 H+ (R02081, EC 1.1.1.88). Catalysed by hydroxymethylglutaryl-CoA reductase: E4T21_18070.
trans-Anhydromevalonate 5-phosphate => Isopentenyl phosphate. trans-Anhydromevalonate 5-phosphate <=> Isopentenyl phosphate + CO2 (R12895, EC 4.1.1.126). Catalysed by flavin prenyltransferase: E4T21_07955.
1-Hydroxy-2-methyl-2-butenyl 4-diphosphate => Dimethylallyl diphosphate. Dimethylallyl diphosphate + 2 Oxidized ferredoxin + H2O <=> 1-Hydroxy-2-methyl-2-butenyl 4-diphosphate + 2 Reduced ferredoxin + 2 H+ (R08210, EC 1.17.7.4). Catalysed by 4-hydroxy-3-methylbut-2-en-1-yl diphosphate reductase: ispH.
trans,trans-Farnesyl diphosphate => di-trans,poly-cis-Undecaprenyl diphosphate. trans,trans-Farnesyl diphosphate + 8 Isopentenyl diphosphate <=> di-trans,poly-cis-Undecaprenyl diphosphate + 8 Diphosphate (R06447, EC 2.5.1.31). Catalysed by undecaprenyl diphosphate synthase: uppS (E4T21_02965).
trans,trans-Farnesyl diphosphate => all-trans-Octaprenyl diphosphate. trans,trans-Farnesyl diphosphate + 5 Isopentenyl diphosphate <=> all-trans-Octaprenyl diphosphate + 5 Diphosphate (R09248, EC 2.5.1.90). Catalysed by octaprenyl-diphosphate synthase: ispB (E4T21_02460).

This pathway is Terpenoid backbone biosynthesis - Halomonas binhaiensis.
KEGG pathway hbh00900
Class: Metabolism > Metabolism of terpenoids and polyketides

Terpenoids, also known as isoprenoids, are a large class of natural products consisting of isoprene (C5) units. There are two biosynthetic pathways, the mevalonate pathway and the non-mevalonate pathway or the MEP/DOXP pathway, for the terpenoid building blocks: isopentenyl diphosphate (IPP) and dimethylallyl diphosphate (DMAPP). The action of prenyltransferases then generates higher-order building blocks: geranyl diphosphate (GPP), farsenyl diphosphate (FPP), and geranylgeranyl diphosphate (GGPP), which are the precursors of monoterpenoids (C10), sesquiterpenoids (C15), and diterpenoids (C20), respectively. Condensation of these building blocks gives rise to the precursors of sterols (C30) and carotenoids (C40). The MEP/DOXP pathway is absent in higher animals and fungi, but in green plants the MEP/DOXP and mevalonate pathways co-exist in separate cellular compartments. The MEP/DOXP pathway, operating in the plastids, is responsible for the formation of essential oil monoterpenes and linalyl acetate, some sesquiterpenes, diterpenes, and carotenoids and phytol. The mevalonate pathway, operating in the cytosol, gives rise to triterpenes, sterols, and most sesquiterpenes.

Modules complete in this genome:
C10-C20 isoprenoid biosynthesis, bacteria (M00364)
C5 isoprenoid biosynthesis, non-mevalonate pathway (M00096)
